Glycerolipid metabolism in Monochamus alternatus

Class: Lipid metabolism. Proteins placed by automatic annotation (unreviewed entries).

Member: retinol O-fatty-acyltransferase (EC 2.3.1.76); diacylglycerol O-acyltransferase (EC 2.3.1.20). Genes: DGTR-1 (A0A110A0R8)
  1,2-di-(9Z-octadecenoyl)-glycerol + (9Z)-octadecenoate + H(+) = 1,2,3-tri-(9Z-octadecenoyl)-glycerol + H2O [RHEA:38379]
  1,2-di-(9Z-octadecenoyl)-sn-glycerol + hexadecanoyl-CoA = 1,2-di-(9Z)-octadecenoyl-3-hexadecanoyl-sn-glycerol + CoA [RHEA:38163]
  13-cis-retinol + hexadecanoyl-CoA = 13-cis-retinyl hexadecanoate + CoA [RHEA:55296]
  hexadecan-1-ol + hexadecanoyl-CoA = hexadecyl hexadecanoate + CoA [RHEA:38167]
  hexadecane-1,2-diol + hexadecanoyl-CoA = 2-hydroxyhexadecyl hexadecanoate + CoA [RHEA:38171]
  hexadecane-1,2-diol + 2 hexadecanoyl-CoA = 1,2-O,O-dihexadecanoyl-1,2-hexadecanediol + 2 CoA [RHEA:38211]
  1,2-di-(9Z-octadecenoyl)-sn-glycerol + (9Z)-octadecenoyl-CoA = 1,2,3-tri-(9Z-octadecenoyl)-glycerol + CoA [RHEA:38219]
  1-octadecanoyl-2-(5Z,8Z,11Z,14Z-eicosatetraenoyl)-sn-glycerol + (9Z)-octadecenoyl-CoA = 1-octadecanoyl-2-(5Z,8Z,11Z,14Z)-eicosatetraenoyl-3-(9Z)-octadecenoyl-sn-glycerol + CoA [RHEA:38307]
  2-(9Z-octadecenoyl)-glycerol + hexadecanoyl-CoA = 1-hexadecanoyl-2-(9Z-octadecenoyl)-sn-glycerol + CoA [RHEA:38071]
  1-O-(9Z-octadecyl)-3-(9Z-octadecenoyl)-glycerol + (9Z)-octadecenoyl-CoA = 1-O-(9Z-octadecenyl)-2,3-di-(9Z-octadecenoyl)glycerol + CoA [RHEA:55344]
  1-O-(9Z-octadecenyl)-glycerol + (9Z)-octadecenoyl-CoA = 1-O-(9Z-octadecyl)-3-(9Z-octadecenoyl)-glycerol + CoA [RHEA:55340]
  all-trans-retinol + hexadecanoyl-CoA = all-trans-retinyl hexadecanoate + CoA [RHEA:38175]
  1,3-di-(9Z-octadecenoyl)-glycerol + (9Z)-octadecenoyl-CoA = 1,2,3-tri-(9Z-octadecenoyl)-glycerol + CoA [RHEA:38435]
  2-(9Z-octadecenoyl)-glycerol + (9Z)-octadecenoyl-CoA = 1,2-di-(9Z-octadecenoyl)-sn-glycerol + CoA [RHEA:37911]
  1-(9Z-octadecenoyl)-glycerol + (9Z)-octadecenoyl-CoA = 1,2-di-(9Z-octadecenoyl)-glycerol + CoA [RHEA:37915]
  all-trans-retinol + an acyl-CoA = an all-trans-retinyl ester + CoA [RHEA:11488]
  2,3-di-(9Z)-octadecenoyl-sn-glycerol + (9Z)-octadecenoyl-CoA = 1,2,3-tri-(9Z-octadecenoyl)-glycerol + CoA [RHEA:38439]
  an acyl-CoA + a 1,2-diacyl-sn-glycerol = a triacyl-sn-glycerol + CoA [RHEA:10868]
